One subsystem of Gut microbiome atlas model msp_0901, a genome-scale metabolic model of unclassified Blautia (metagenomic species pangenome msp_0901): 10 reactions.
The model file names no subsystems; reactions are grouped by the subsystem or pathway that their identifiers have in BiGG, VMH, KEGG or MetaCyc, so a group may be only a fragment of its pathway.

1. ATP:pyruvate,orthophosphate phosphotransferase, EC 2.7.9.1
   PPi + AMP + Phosphoenolpyruvate -> ATP + Phosphate + Pyruvate + H+  (cytosol)

2. Acetyl-CoA:formate C-acetyltransferase, EC 2.3.1.54
   CoA + Pyruvate -> Acetyl-CoA + Formate  (cytosol)

3. (S)-Malate:NADP+ oxidoreductase(oxaloacetate-decarboxylating), EC 1.1.1.38, 1.1.1.39, 1.1.1.40, 4.1.1.3
   NAD + L-Malate <-> NADH + CO2 + Pyruvate  (cytosol)

4. (S)-Malate:NADP+ oxidoreductase(oxaloacetate-decarboxylating), EC 1.1.1.38, 1.1.1.39, 1.1.1.40, 4.1.1.3
   NADP + L-Malate <-> NADPH + CO2 + Pyruvate  (cytosol)

5. (R)-Lactate:NAD+ oxidoreductase, EC 1.1.1.28
   NADH + Pyruvate + H+ -> NAD + D-Lactate  (cytosol)

6. Oxaloacetate carboxy-lyase, EC 4.1.1.3
   Oxaloacetate + H+ -> CO2 + Pyruvate  (cytosol)

7. Acetyl adenylate:CoA ligase (AMP-forming), EC 6.2.1.1
   CoA + Acetyl adenylate -> AMP + Acetyl-CoA  (cytosol)

8. Acetate:CoA ligase (AMP-forming), EC 6.2.1.1
   PPi + Acetyl adenylate -> ATP + Acetate + H+  (cytosol)

9. S-(2-Hydroxyacyl)glutathione hydrolase, EC 3.1.2.6
   H2O + (R)-S-Lactoylglutathione -> GSH + H+ + D-Lactate  (cytosol)

10. NTP:pyruvate O2-phosphotransferase, EC 2.7.1.40
   Phosphoenolpyruvate + NDP -> Pyruvate + NTP  (cytosol)

Subsystem: Pyruvate metabolism